GDP-D-rhamnose biosynthesis

Organism: Brassica rapa
Source: Plant Reactome R-BRA-1119428

Inferred computationally, by protein orthology, from the curated rice pathway; names of forms and residue numbers follow that pathway's proteins.

Part of: Carbohydrate metabolism

Steps:

(1) GDP-mannose 4,6-dehydratase
Reaction: GDP-Man [cytosol] -> H2O [cytosol] + GDP-4-dehydro-6-deoxy-D-mannose [cytoplasm]
Catalysed by: GDP-mannose 4,6-dehydratase [Golgi membrane], GDP-mannose 4,6-dehydratase activity (EC 4.2.1.47)
Where:
  GDP-Man = GDP-alpha-D-mannose(2-)
  GDP-4-dehydro-6-deoxy-D-mannose = GDP-4-dehydro-6-deoxy-alpha-D-mannose
  GDP-mannose 4,6-dehydratase = any of Homologues of UDP-glucuronate 4-epimerase (LOC_OS09G32670.1), A01p007950.1_BraROA, Homologues of NAD dependent epimerase/dehydratase family protein (LOC_OS08G03570.1), Homologues of NAD dependent epimerase/dehydratase family domain containing protein (LOC_OS03G16980.1), Homologues of UEL-1, A02g501320.1_BraROA
  Homologues of UDP-glucuronate 4-epimerase (LOC_OS09G32670.1) = any of A07p012470.1_BraROA, A03p046290.1_BraROA
  Homologues of NAD dependent epimerase/dehydratase family protein (LOC_OS08G03570.1) = any of A08p021520.1_BraROA, A09p046510.1_BraROA, A06p056020.1_BraROA, A09p024660.1_BraROA, A05p012440.1_BraROA
  Homologues of NAD dependent epimerase/dehydratase family domain containing protein (LOC_OS03G16980.1) = any of A07p025060.1_BraROA, A03p012240.1_BraROA, A02p012710.1_BraROA, A04p027420.1_BraROA
  Homologues of UEL-1 = any of A08p021520.1_BraROA, A09p046510.1_BraROA, A06p056020.1_BraROA, A09p024660.1_BraROA, A05p012440.1_BraROA
Leads on, in another pathway, to: GDP-L-fucose synthase (in GDP-L-fucose biosynthesis I (from GDP-D-mannose))

Participating genes (13): A01p007950.1_BraROA, A02g501320.1_BraROA, A02p012710.1_BraROA, A03p012240.1_BraROA, A03p046290.1_BraROA, A04p027420.1_BraROA, A05p012440.1_BraROA, A06p056020.1_BraROA, A07p012470.1_BraROA, A07p025060.1_BraROA, A08p021520.1_BraROA, A09p024660.1_BraROA, A09p046510.1_BraROA